DTDP-L-rhamnose biosynthesis in Parasedimentitalea marina

Class: Carbohydrate biosynthesis. Proteins placed by automatic annotation (unreviewed entries).

Member: dTDP-4-dehydrorhamnose 3,5-epimerase (EC 5.1.3.13). Genes: rfbC (EBB79_22055, A0A3T0N9E1), rfbC (EBB79_21660, A0A3T0N9E5)
  dTDP-4-dehydro-6-deoxy-alpha-D-glucose = dTDP-4-dehydro-beta-L-rhamnose [RHEA:16969]
Member: dTDP-4-dehydrorhamnose reductase (EC 1.1.1.133). Genes: rfbD (EBB79_21675, A0A3T0N987)
  dTDP-beta-L-rhamnose + NADP(+) = dTDP-4-dehydro-beta-L-rhamnose + NADPH + H(+) [RHEA:21796]
